# Coenzyme metabolism > iron-sulfur cluster assembly machinery > mitochondrial ISC system > transfer phase > assembly factor (IBA57)

Organism: Lonicera japonica
Source: MapMan bin assignment (PLAZA 5.0)

Genes assigned to this bin (1):
- Lj8C255T7

Identifier: 7.11.2.2.4
Parent bin: Coenzyme metabolism > iron-sulfur cluster assembly machinery > mitochondrial ISC system > transfer phase
